quercetin gentiotetraside biosynthesis

Organism: Zea mays NC358
Source: MaizeGDB_E2P2_NC358 E2P2 pathway table (computationally predicted pathway/genome database)

Identifier: PWY-7137
Pathway class: Flavonol Biosynthesis
Linked pathways: quercetin -> flavonol biosynthesis
Expected taxonomic range: Magnoliopsida
Expected taxonomic range: Magnoliopsida
References: PMID 11130659, 20921162, 17935117, 19075837, 16137727, 12946402, 10973093, 14644434, 15842621, 19561332, 17940060

Summary (from the reference record of this pathway):
Flavonoids belong to one of the best studied secondary metabolite classes because of the important roles they play in a plants life and the beneficiary effects they have on human health. The functions of the widely-distributed flavonoids are variegated and often distinct from each other within the plant kingdom reaching from pigmentation, pollinator attraction and UV screen to acting as signaling molecules between species, regulatory and hormonal functions and defense [PMID 11130659] [PMID 20921162]. Flavonoids exhibit antioxidant, antiallergenic, anti-inflammatory, anti-cancer and neuropharmacological activities [PMID 17935117] [PMID 19075837] which have been extensively exploited for long-term health benefits in humans. The vast structural diversity of flavonoids (~9000 compounds) can be attributed to modifications of the flavonoid core skeleton by e.g. glycolysation, acylation, methylation, prenylation and hydroxylation [PMID 16137727] [PMID 12946402]. Glycosylation not only contributes to the variety and complexity of flavonoids but also enhances their water solubility and consequently improves their chemical stability, metabolic availability and bioactivity [PMID 10973093]. Glycosyltransferases which attach additional sugar groups to existing sugar moieties of glucosides are less frequently reported in the literature despite the fact that the resulting compounds have been shown to further increase water solubility [PMID 14644434] and participate in the modification of physiological traits like color [PMID 15842621] and taste (see naringenin glycoside biosynthesis). The formation of quercetin gentiotetroside is based on the catalytic activity of a flavonol 1,6-glucosyltransferase which sequentially elongates the glucosidic side-chain of quercetin-3-glucoside by 1,6-addition of β-D-glucose to the respective terminal β-D-glucose of the growing gentioside (this pathway), (+)-sesaminol 2-O-β-D-glucoside (see sesaminol glucoside biosynthesis) and curcumin monoglucoside (see curcumin glucoside biosynthesis). The flavonol 1,6-glucosyltransferase (UGT3) did not express activity towards aglycones but accepted other monoglucosylated flavonols such as myricetin 3-O-glucoside and kaempferol-3-glucoside, the flavone glucosides apigenin 7-O-β-D-glucoside and luteolin 7-O-glucoside and the flavanone glucoside genistin forming the corresponding gentiobiosides with varying catalytic efficiency [PMID 19561332] [PMID 17940060]. However, phenolic gentiosides have not yet been identified in Catharanthus roseus and the in vivo activity of UGT3 remains to be shown.

Steps:
1. quercetin + UDP-α-D-glucose => UDP + quercetin-3-O-β-D-glucoside + H+ (EC 2.4.1.91; RXN1F-462)
   enzyme: flavonol 3-O-glucosyltransferase, encoded by Zm00037ab057960, Zm00037ab058000, Zm00037ab068580, Zm00037ab071230, Zm00037ab077140, Zm00037ab098220, Zm00037ab098820, Zm00037ab098830, Zm00037ab108480, Zm00037ab187090, Zm00037ab201320, Zm00037ab216880, Zm00037ab248670, Zm00037ab251000, Zm00037ab389690, Zm00037ab389700, Zm00037ab389710, Zm00037ab389750, Zm00037ab437040
2. quercetin-3-O-β-D-glucoside + UDP-α-D-glucose => quercetin-3-gentiobioside + UDP (EC 2.4.1; RXN-13797)
   no enzyme is linked to this step in the database
3. UDP-α-D-glucose + quercetin-3-gentiobioside => quercetin-3-gentiotrioside + UDP + H+ (EC 2.4.1.-; RXN-13798)
   no enzyme is linked to this step in the database
4. UDP-α-D-glucose + quercetin-3-gentiotrioside => quercetin-3-gentiotetraside + UDP + H+ (EC 2.4.1.-; RXN-13799)
   no enzyme is linked to this step in the database

Genes (19): Zm00037ab057960, Zm00037ab058000, Zm00037ab068580, Zm00037ab071230, Zm00037ab077140, Zm00037ab098220, Zm00037ab098820, Zm00037ab098830, Zm00037ab108480, Zm00037ab187090, Zm00037ab201320, Zm00037ab216880, Zm00037ab248670, Zm00037ab251000, Zm00037ab389690, Zm00037ab389700, Zm00037ab389710, Zm00037ab389750, Zm00037ab437040
